Pathway: Pentose phosphate pathway - Lactobacillus xylocopicola
KEGG pathway lxo00030
Organism: Lactobacillus xylocopicola (Prokaryotes > Bacteria > Bacilli > Lactobacillus)
Derived from the reference map by orthology, which does not show that the pathway is active here.
Class: Metabolism > Carbohydrate metabolism

[Pentose phosphate pathway, oxidative phase, glucose-6P => ribulose-5P (module M00006, complete in this genome)]
1) beta-D-Glucose 6-phosphate => D-Glucono-1,5-lactone 6-phosphate. beta-D-Glucose 6-phosphate + NADP+ <=> D-Glucono-1,5-lactone 6-phosphate + NADPH + H+ (R02736, EC 1.1.1.363, 1.1.1.49). Catalysed by glucose-6-phosphate 1-dehydrogenase: zwf (KIM322_10530). Alternatively: beta-D-Glucose 6-phosphate + NAD+ <=> D-Glucono-1,5-lactone 6-phosphate + NADH + H+ (R10907, EC 1.1.1.363). Catalysed by glucose-6-phosphate 1-dehydrogenase: zwf.
2) D-Glucono-1,5-lactone 6-phosphate => 6-Phospho-D-gluconate. D-Glucono-1,5-lactone 6-phosphate + H2O <=> 6-Phospho-D-gluconate (R02035, EC 3.1.1.31). Catalysed by 6-phosphogluconolactonase: KIM322_04830.
3) 6-Phospho-D-gluconate => D-Ribulose 5-phosphate. 6-Phospho-D-gluconate + NADP+ <=> D-Ribulose 5-phosphate + CO2 + NADPH + H+ (R01528, EC 1.1.1.44). Catalysed by 6-phosphogluconate dehydrogenase: KIM322_15050. Alternatively: 6-Phospho-D-gluconate + NAD+ <=> D-Ribulose 5-phosphate + CO2 + NADH + H+ (R10221, EC 1.1.1.343). Catalysed by 6-phosphogluconate dehydrogenase: KIM322_15050.

[Pentose phosphate pathway (Pentose phosphate cycle) (module M00004, partly present)]
1) beta-D-Glucose 6-phosphate => D-Glucono-1,5-lactone 6-phosphate. Reaction R02736 (zwf), as in step 1 of module M00006. Alternatively: Reaction R10907 (zwf), as in step 1 of module M00006.
2) D-Glucono-1,5-lactone 6-phosphate => 6-Phospho-D-gluconate. Reaction R02035 (KIM322_04830), as in step 2 of module M00006.
3) 6-Phospho-D-gluconate => D-Ribulose 5-phosphate. Reaction R01528 (KIM322_15050), as in step 3 of module M00006. Alternatively: Reaction R10221 (KIM322_15050), as in step 3 of module M00006.
4) D-Ribulose 5-phosphate <=> D-Xylulose 5-phosphate (R01529, EC 5.1.3.1). Catalysed by ribulose-phosphate 3-epimerase: KIM322_09450.
5) From the product of step 3: D-Ribulose 5-phosphate <=> D-Ribose 5-phosphate. D-Ribose 5-phosphate <=> D-Ribulose 5-phosphate (R01056, EC 5.3.1.6). Catalysed by ribose 5-phosphate isomerase A: rpiA (KIM322_03980).
6) D-Ribose 5-phosphate + D-Xylulose 5-phosphate <=> Sedoheptulose 7-phosphate + D-Glyceraldehyde 3-phosphate. Reaction R01641. No gene is listed for this step.
7) Sedoheptulose 7-phosphate + D-Glyceraldehyde 3-phosphate <=> D-Erythrose 4-phosphate + D-Fructose 6-phosphate. Reaction R08575. No gene is listed for this step.
8) D-Erythrose 4-phosphate + D-Xylulose 5-phosphate <=> D-Fructose 6-phosphate + D-Glyceraldehyde 3-phosphate. Reaction R01067. No gene is listed for this step.
9) D-Fructose 6-phosphate <=> alpha-D-Glucose 6-phosphate. alpha-D-Glucose 6-phosphate <=> D-Fructose 6-phosphate (R13199, EC 5.3.1.9). Catalysed by glucose-6-phosphate isomerase: pgi (KIM322_05910).
10) alpha-D-Glucose 6-phosphate <=> beta-D-Glucose 6-phosphate (R02739, EC 5.3.1.9). Catalysed by glucose-6-phosphate isomerase: pgi.

[Formaldehyde assimilation, ribulose monophosphate pathway (module M00345, partly present)]
1) D-Ribulose 5-phosphate + Formaldehyde <=> D-arabino-Hex-3-ulose 6-phosphate. Reaction R05338. No gene is listed for this step.
2) D-arabino-Hex-3-ulose 6-phosphate <=> D-Fructose 6-phosphate. Reaction R05339. No gene is listed for this step.
3) D-Fructose 6-phosphate => D-Fructose 1,6-bisphosphate. ATP + D-Fructose 6-phosphate <=> ADP + D-Fructose 1,6-bisphosphate (R00756, EC 2.7.1.11). Catalysed by 6-phosphofructokinase 1: pfkA (KIM322_07130).
4) D-Fructose 1,6-bisphosphate <=> D-Glyceraldehyde 3-phosphate. D-Fructose 1,6-bisphosphate <=> Glycerone phosphate + D-Glyceraldehyde 3-phosphate (R01068, EC 4.1.2.13). Catalysed by fructose-bisphosphate aldolase, class II: fbaA (KIM322_10330), KIM322_14360.

[Further reactions]
* D-Ribose 5-phosphate <=> 5-Phospho-alpha-D-ribose 1-diphosphate. ATP + D-Ribose 5-phosphate <=> AMP + 5-Phospho-alpha-D-ribose 1-diphosphate (R01049, EC 2.7.6.1). Catalysed by ribose-phosphate pyrophosphokinase: KIM322_01340, prsA (KIM322_12540).
* D-Xylulose 5-phosphate => D-Glyceraldehyde 3-phosphate. D-Xylulose 5-phosphate + Orthophosphate <=> Acetyl phosphate + D-Glyceraldehyde 3-phosphate + H2O (R01621, EC 4.1.2.9). Catalysed by xylulose-5-phosphate/fructose-6-phosphate phosphoketolase: KIM322_04030.
* alpha-D-Glucose 6-phosphate <=> beta-D-Fructose 6-phosphate (R02740, EC 5.3.1.9). Catalysed by glucose-6-phosphate isomerase: pgi.
* D-Ribose <=> D-Ribose 5-phosphate. ATP + D-Ribose <=> ADP + D-Ribose 5-phosphate (R01051, EC 2.7.1.15). Catalysed by ribokinase: rbsK (KIM322_12070).
* alpha-D-Ribose 1-phosphate <=> D-Ribose 5-phosphate (R01057, EC 5.4.2.2). Catalysed by phosphoglucomutase: KIM322_05120.
* 2-Deoxy-D-ribose 5-phosphate <=> D-Glyceraldehyde 3-phosphate. 2-Deoxy-D-ribose 5-phosphate <=> D-Glyceraldehyde 3-phosphate + Acetaldehyde (R01066, EC 4.1.2.4). Catalysed by deoxyribose-phosphate aldolase: KIM322_00820.
* Deoxyribose <=> 2-Deoxy-D-ribose 5-phosphate. 2-Deoxy-D-ribose 5-phosphate + ADP <=> Deoxyribose + ATP (R02750, EC 2.7.1.15). Catalysed by ribokinase: rbsK.

[Modules complete in this genome]
* PRPP biosynthesis, ribose-5P => PRPP (M00005)
* Pentose phosphate pathway, oxidative phase, glucose-6P => ribulose-5P (M00006)
